L-arginine biosynthesis in Clostridium bovifaecis

Class: Amino-acid biosynthesis. Proteins placed by automatic annotation (unreviewed entries).

Sub-pathway: N(2)-acetyl-L-ornithine from L-glutamate
Step 1 of 4: amino-acid N-acetyltransferase (EC 2.3.1.1); glutamate N-acetyltransferase (EC 2.3.1.35). Genes: argJ (GOM49_01220, A0A6I6EN99)
  L-glutamate + acetyl-CoA = N-acetyl-L-glutamate + CoA + H(+) [RHEA:24292]
  N(2)-acetyl-L-ornithine + L-glutamate = N-acetyl-L-glutamate + L-ornithine [RHEA:15349]
Step 2 of 4: acetylglutamate kinase (EC 2.7.2.8). Genes: argB (GOM49_01210, A0A6I6EUU9)
  N-acetyl-L-glutamate + ATP = N-acetyl-L-glutamyl 5-phosphate + ADP [RHEA:14629]
Step 3 of 4: N-acetyl-gamma-glutamyl-phosphate reductase (EC 1.2.1.38). Genes: argC (GOM49_01215, A0A6I6EJD0)
  N-acetyl-L-glutamate 5-semialdehyde + phosphate + NADP(+) = N-acetyl-L-glutamyl 5-phosphate + NADPH + H(+) [RHEA:21588]
Step 4 of 4: acetylornithine transaminase (EC 2.6.1.11). Genes: argD (GOM49_01205, A0A6I6EPC7)
  N(2)-acetyl-L-ornithine + 2-oxoglutarate = N-acetyl-L-glutamate 5-semialdehyde + L-glutamate [RHEA:18049]

Sub-pathway: carbamoyl phosphate from bicarbonate
Step 1 of 1: carbamoyl-phosphate synthase (glutamine-hydrolyzing) (EC 6.3.5.5). Genes: carA (GOM49_03185, A0A6I6F1H4)
  hydrogencarbonate + L-glutamine + 2 ATP + H2O = carbamoyl phosphate + L-glutamate + 2 ADP + phosphate + 2 H(+) [RHEA:18633]
  L-glutamine + H2O = L-glutamate + NH4(+) [RHEA:15889]
Step 1 of 1: carbamoyl-phosphate synthase (glutamine-hydrolyzing) (EC 6.3.5.5); carbamoyl-phosphate synthase (ammonia) (EC 6.3.4.16). Genes: carB (GOM49_03190, A0A6I6EKQ0)
  hydrogencarbonate + L-glutamine + 2 ATP + H2O = carbamoyl phosphate + L-glutamate + 2 ADP + phosphate + 2 H(+) [RHEA:18633]
  hydrogencarbonate + NH4(+) + 2 ATP = carbamoyl phosphate + 2 ADP + phosphate + 2 H(+) [RHEA:18029]

Sub-pathway: L-arginine from L-ornithine and carbamoyl phosphate
Step 2 of 3: argininosuccinate synthase (EC 6.3.4.5). Genes: argG (GOM49_11345, A0A6I6EXH3)
  L-citrulline + L-aspartate + ATP = 2-(N(omega)-L-arginino)succinate + AMP + diphosphate + H(+) [RHEA:10932]
Step 3 of 3: argininosuccinate lyase (EC 4.3.2.1). Genes: argH (GOM49_11340, A0A6I6FCP1)
  2-(N(omega)-L-arginino)succinate = fumarate + L-arginine [RHEA:24020]

Not placed at a step:
Other members. Genes: argR (GOM49_08690, A0A6I6ESE5)
